Organism: Ureibacillus massiliensis 4400831 = CIP 108448 = CCUG 49529. Proteins placed by automatic annotation (unreviewed entries).

Sub-pathway: isopentenyl diphosphate from 1-deoxy-D-xylulose 5-phosphate
Step 1 of 6: 1-deoxy-D-xylulose-5-phosphate reductoisomerase (EC 1.1.1.267). Genes: dxr (CD30_01590, A0A0A3JA15)
  2-C-methyl-D-erythritol 4-phosphate + NADP(+) = 1-deoxy-D-xylulose 5-phosphate + NADPH + H(+) [RHEA:13717]
Step 2 of 6: 2-C-methyl-D-erythritol 4-phosphate cytidylyltransferase (EC 2.7.7.60). Genes: ispD (CD30_03315, A0A0A3J4J2)
  2-C-methyl-D-erythritol 4-phosphate + CTP + H(+) = 4-CDP-2-C-methyl-D-erythritol + diphosphate [RHEA:13429]
Step 3 of 6: 4-(cytidine 5'-diphospho)-2-C-methyl-D-erythritol kinase (EC 2.7.1.148). Genes: ipk (CD30_17605, A0A0A3IWL2)
  4-CDP-2-C-methyl-D-erythritol + ATP = 4-CDP-2-C-methyl-D-erythritol 2-phosphate + ADP + H(+) [RHEA:18437]
Step 4 of 6: 2-C-methyl-D-erythritol 2,4-cyclodiphosphate synthase (EC 4.6.1.12). Genes: ispF (CD30_03320, A0A0A3J854)
  4-CDP-2-C-methyl-D-erythritol 2-phosphate = 2-C-methyl-D-erythritol 2,4-cyclic diphosphate + CMP [RHEA:23864]
Step 5 of 6: (E)-4-hydroxy-3-methylbut-2-enyl-diphosphate synthase (flavodoxin) (EC 1.17.7.3). Genes: ispG (CD30_05740, A0A0A3J3D7)
  (2E)-4-hydroxy-3-methylbut-2-enyl diphosphate + oxidized [flavodoxin] + H2O + 2 H(+) = 2-C-methyl-D-erythritol 2,4-cyclic diphosphate + reduced [flavodoxin] [RHEA:43604]
Step 6 of 6: 4-hydroxy-3-methylbut-2-enyl diphosphate reductase (EC 1.17.7.4). Genes: ispH (CD30_18700, A0A0A3IXL1)
  isopentenyl diphosphate + 2 oxidized [2Fe-2S]-[ferredoxin] + H2O = (2E)-4-hydroxy-3-methylbut-2-enyl diphosphate + 2 reduced [2Fe-2S]-[ferredoxin] + 2 H(+) [RHEA:24488]
  dimethylallyl diphosphate + 2 oxidized [2Fe-2S]-[ferredoxin] + H2O = (2E)-4-hydroxy-3-methylbut-2-enyl diphosphate + 2 reduced [2Fe-2S]-[ferredoxin] + 2 H(+) [RHEA:24825]

Pathway: isopentenyl diphosphate biosynthesis via DXP pathway (isoprenoid biosynthesis) in Ureibacillus massiliensis 4400831 = CIP 108448 = CCUG 49529.
